Pathway: Glyoxylate and dicarboxylate metabolism - Sediminibacillus dalangtanensis
KEGG pathway sedd00630
Organism: Sediminibacillus dalangtanensis (Prokaryotes > Bacteria > Bacilli > Sediminibacillus)
Derived from the reference map by orthology, which does not show that the pathway is active here.
Class: Metabolism > Carbohydrate metabolism

[Glyoxylate cycle (module M00012, partly present)]
(1) Acetyl-CoA + Oxaloacetate <=> Citrate. Citrate + CoA <=> Acetyl-CoA + H2O + Oxaloacetate (R00351, EC 2.3.3.1, 2.3.3.5). Catalysed by citrate synthase: mmgD (ERJ70_01910); 2-methylcitrate synthase: citZ (ERJ70_12565).
(2) Citrate <=> cis-Aconitate. Citrate <=> cis-Aconitate + H2O (R01325, EC 4.2.1.3). Catalysed by aconitate hydratase A / 2-methylisocitrate dehydratase: acnA (ERJ70_09460), ERJ70_10835.
(3) cis-Aconitate <=> Isocitrate. Isocitrate <=> cis-Aconitate + H2O (R01900, EC 4.2.1.3). Catalysed by aconitate hydratase A / 2-methylisocitrate dehydratase: acnA, ERJ70_10835.
(4) Isocitrate => Glyoxylate. Reaction R00479. No gene is listed for this step.
(5) Acetyl-CoA + Glyoxylate => (S)-Malate. Reaction R00472 or R00473 then R10612. No gene is listed for this step.
(6) (S)-Malate <=> Oxaloacetate. (S)-Malate + NAD+ <=> Oxaloacetate + NADH + H+ (R00342, EC 1.1.1.37). Catalysed by malate dehydrogenase: mdh (ERJ70_12555).

[Propanoyl-CoA metabolism, propanoyl-CoA => succinyl-CoA (module M00741, partly present)]
(1) Propanoyl-CoA => (S)-Methylmalonyl-CoA. Reaction R01859. No gene is listed for this step.
(2) (S)-Methylmalonyl-CoA => (R)-Methylmalonyl-CoA. (R)-Methylmalonyl-CoA <=> (S)-Methylmalonyl-CoA (R02765, EC 5.1.99.1). Catalysed by methylmalonyl-CoA/ethylmalonyl-CoA epimerase: ERJ70_06290.
(3) (R)-Methylmalonyl-CoA <=> Succinyl-CoA (R00833, EC 5.4.99.2). Catalysed by methylmalonyl-CoA mutase, N-terminal domain: ERJ70_10915; methylmalonyl-CoA mutase, C-terminal domain: mce (ERJ70_10910).

[Further reactions]
- Acetyl-CoA => Acetoacetyl-CoA. 2 Acetyl-CoA <=> CoA + Acetoacetyl-CoA (R00238, EC 2.3.1.9). Catalysed by acetyl-CoA C-acetyltransferase: ERJ70_15240, ERJ70_17330.
- (2S)-Ethylmalonyl-CoA <=> (2R)-Ethylmalonyl-CoA (R09979, EC 5.1.99.1). Catalysed by methylmalonyl-CoA/ethylmalonyl-CoA epimerase: ERJ70_06290.
- 2-Phosphoglycolate => Glycolate. 2-Phosphoglycolate + H2O <=> Glycolate + Orthophosphate (R01334, EC 3.1.3.18). Catalysed by phosphoglycolate phosphatase: ERJ70_16180.
- Glycolate + Oxygen <=> Glyoxylate + Hydrogen peroxide (R00475, EC 1.1.3.15). Catalysed by glycolate dehydrogenase FAD-linked subunit: glcD (ERJ70_15550); glycolate dehydrogenase iron-sulfur subunit: ERJ70_15555.
- Hydrogen peroxide => Oxygen. 2 Hydrogen peroxide <=> Oxygen + 2 H2O (R00009, EC 1.11.1.6). Catalysed by catalase: ERJ70_00820, ERJ70_03315, ERJ70_15775, ERJ70_18390.
- Glycine => L-Serine. 5,10-Methylenetetrahydrofolate + Glycine + H2O <=> Tetrahydrofolate + L-Serine (R00945, EC 2.1.2.1). Catalysed by glycine hydroxymethyltransferase: ERJ70_17195.
- Hydroxypyruvate => D-Glycerate. D-Glycerate + NAD+ <=> Hydroxypyruvate + NADH + H+ (R01388, EC 1.1.1.26). Catalysed by glyoxylate reductase: ERJ70_13365.
- Glycine => Ammonia. Glycine + Tetrahydrofolate + NAD+ <=> 5,10-Methylenetetrahydrofolate + Ammonia + CO2 + NADH + H+ (R01221, EC 1.4.1.27). Catalysed by glycine cleavage system P protein (glycine dehydrogenase) subunit 1: ERJ70_11165; glycine cleavage system P protein (glycine dehydrogenase) subunit 2: ERJ70_11160; dihydrolipoyl dehydrogenase: lpdA (ERJ70_08170), lpdA (ERJ70_10955); glycine cleavage system T protein (aminomethyltransferase): gcvT (ERJ70_11170); glycine cleavage system H protein: gcvH (ERJ70_13515).
- Glycolate => Glyoxylate. Glycolate + Acceptor <=> Glyoxylate + Reduced acceptor (R00476, EC 1.1.99.14). Catalysed by glycolate dehydrogenase FAD-linked subunit: glcD; glycolate dehydrogenase iron-sulfur subunit: ERJ70_15555.
- Glycolate <=> Glyoxylate. Glycolate + NAD+ <=> Glyoxylate + NADH + H+ (R00717, EC 1.1.1.26). Catalysed by glyoxylate reductase: ERJ70_13365.
- L-Glutamate => L-Glutamine. ATP + L-Glutamate + Ammonia <=> ADP + Orthophosphate + L-Glutamine (R00253, EC 6.3.1.2). Catalysed by glutamine synthetase: glnA (ERJ70_09385).
- D-Glycerate => 2-Phospho-D-glycerate. D-Glycerate + ATP <=> 2-Phospho-D-glycerate + ADP (R08572, EC 2.7.1.165). Catalysed by glycerate 2-kinase: ERJ70_03780.
- Acetate => Acetyl-CoA. ATP + Acetate + CoA <=> AMP + Diphosphate + Acetyl-CoA (R00235, EC 6.2.1.1). Catalysed by acetyl-CoA synthetase: ERJ70_02815, ERJ70_09600, acsA (ERJ70_14015), acsA (ERJ70_19205).
- 4-Hydroxy-2-oxoglutarate <=> Pyruvate + Glyoxylate (R00470, EC 4.1.3.42). Catalysed by 2-dehydro-3-deoxyphosphogluconate aldolase / (4S)-4-hydroxy-2-oxoglutarate aldolase: eda (ERJ70_07545), eda (ERJ70_14930).
- N-Formylderivatives => Formate. 10-Formyltetrahydrofolate + H2O <=> Formate + Tetrahydrofolate (R00944, EC 3.5.1.10). Catalysed by formyltetrahydrofolate deformylase: purU (ERJ70_18165).
- N-Formylderivatives => Formate. L-Formylkynurenine + H2O <=> Formate + L-Kynurenine (R01959, EC 3.5.1.9). Catalysed by arylformamidase: kynB (ERJ70_07350).

[Modules complete in this genome]
- Glycine cleavage system (M00621)
